2-O-alpha-Mannosyl-D-glycerate Degradation (SMP0488344, PW511938)

Organism: Neisseria elongata subsp. glycolytica ATCC 29315
Category: Metabolite Pathway / Metabolic
Propagated by homology from SMP0002108

Summary
2-O-α-Mannosyl-D-glycerate (MG; also named as Alpha-Mannosylglycerate) is an organic compound that will affect the osmosis in hyperthermophilic archaea and bacteria. In E.coli, 2-O-α-mannosyl-D-glycerate PTS permease (mngA) import MG into cell, and then phosphorylate MG to 2-O-(6-phospho-α-mannosyl)-D-glycerate by phosphocarrier protein HPr. 2-O-(6-phospho-α-mannosyl)-D-glycerate is converted to glyceric acid as well as mannose 6-phosphate by alpha-mannosidase mngB. Finally, glyceric acid is catalyzed to 2-Phospho-D-glyceric acid with ATP as energy source by Glycerate kinase 2. E.coli can't use MG as osmotic stress protection, but it can use MG as a carbon source.

Proteins
Cytochrome c; Phosphocarrier protein HPr

Genes in the diagram
NEIELOOT_01775, NEIELOOT_01411, NEIELOOT_00127, NEIELOOT_01894

Compounds and other labels in the diagram
2(α-D-Mannosyl)-D-glycerate; 2-O-(6-Phospho-α-mannosyl)-D-glycerate; 2-Phospho-D-glyceric acid; Adenosine diphosphate; Adenosine triphosphate; Gluconeogenesis; Glyceric acid; Hydrogen Ion; L-Malic acid; Mannose 6-phosphate; Water